AGORA2 Actinomyces johnsonii F0542: Histidine metabolism
Organism: Actinomyces johnsonii F0542
11 reactions and 12 genes.

- ATP + 5-Phospho-alpha-D-ribose 1-diphosphate -> Diphosphate + 1-(5-Phosphoribosyl)-ATP in the cytosol. ATP phosphoribosyltransferase (EC 2.4.2.17), encoded by HMPREF1979_RS05970. MetaNetX MNXR68424.
- H2O + 1-(5-Phosphoribosyl)-ATP -> H+ + Diphosphate + 1-(5-Phosphoribosyl)-AMP in the cytosol. phosphoribosyl-ATP pyrophosphatase (EC 3.6.1.31), encoded by HMPREF1979_RS05975 and HMPREF1979_RS07445. MetaNetX MNXR4426.
- H2O + 1-(5-Phosphoribosyl)-AMP -> 1-(5-Phosphoribosyl)-5-[(5-phosphoribosylamino)methylideneamino]imidazole-4-carboxamide in the cytosol. phosphoribosyl-AMP cyclohydrolase (EC 3.5.4.19), encoded by HMPREF1979_RS05975 and HMPREF1979_RS07445. MetaNetX MNXR4424.
- 1-(5-Phosphoribosyl)-5-[(5-phosphoribosylamino)methylideneamino]imidazole-4-carboxamide <-> 5-[(5-phospho-1-deoxyribulos-1-ylamino)methylideneamino]-1-(5-phosphoribosyl)imidazole-4-carboxamide in the cytosol. 1-(5-phosphoribosyl)-5-[(5-phosphoribosylamino)methylideneamino)imidazole-4-carboxamide isomerase (EC 5.3.1.16), encoded by HMPREF1979_RS03235. MetaNetX MNXR4439.
- L-glutamine + 5-[(5-phospho-1-deoxyribulos-1-ylamino)methylideneamino]-1-(5-phosphoribosyl)imidazole-4-carboxamide -> 5-Amino-1-(5-Phospho-D-ribosyl)imidazole-4-carboxamide + D-erythro-1-(Imidazol-4-yl)glycerol 3-phosphate + L-glutamate + H+ in the cytosol. Imidazole-glycerol-3-phosphate synthase (EC 2.4.2.-), encoded by HMPREF1979_RS03240 and HMPREF1979_RS07425. MetaNetX MNXR31741.
- D-erythro-1-(Imidazol-4-yl)glycerol 3-phosphate -> H2O + 3-(Imidazol-4-yl)-2-oxopropyl phosphate in the cytosol. imidazoleglycerol-phosphate dehydratase (EC 4.2.1.19), encoded by HMPREF1979_RS05115. MetaNetX MNXR3090.
- 2-Oxoglutarate + L-Histidinol phosphate <-> L-glutamate + 3-(Imidazol-4-yl)-2-oxopropyl phosphate in the cytosol. Histidinol-phosphate aminotransferase (EC 2.6.1.9), encoded by HMPREF1979_RS04505 and HMPREF1979_RS05110. MetaNetX MNXR31722.
- H2O + L-Histidinol phosphate -> L-Histidinol + phosphate in the cytosol. histidinol-phosphatase (EC 3.1.3.15), encoded by HMPREF1979_RS11215. MetaNetX MNXR2969.
- L-Histidinol + NAD+ <-> H+ + L-Histidinal + NADH in the cytosol. L-histidinol:NAD+ oxidoreductase, encoded by HMPREF1979_RS05065. MetaNetX MNXR58251.
- H2O + L-Histidinal + NAD+ -> 2 H+ + L-histidine + NADH in the cytosol. L-histidinal:NAD+ oxidoreductase, encoded by HMPREF1979_RS05065. MetaNetX MNXR59227.
- H2O + imidazole-4-acetaldehyde + NAD+ -> 2 H+ + imidazol-4-ylacetate + NADH in the cytosol. Imidazole Acetaldeyde Dehydrogenase (EC 1.2.1.3), encoded by HMPREF1979_RS01425. Rhea 31062; KEGG R04065; MetaNetX MNXR95745.